Coenzyme A biosynthesis in Fischerella muscicola CCMEE 5323

Class: Cofactor biosynthesis. Proteins placed by automatic annotation (unreviewed entries).

Sub-pathway: CoA from (R)-pantothenate
Step 1 of 5: pantothenate kinase (EC 2.7.1.33). Genes: coaX (CEN44_14885, A0A2N6K1P5)
  (R)-pantothenate + ATP = (R)-4'-phosphopantothenate + ADP + H(+) [RHEA:16373]
Step 3 of 5: phosphopantothenoylcysteine decarboxylase (EC 4.1.1.36); phosphopantothenate--cysteine ligase (CTP) (EC 6.3.2.5). Genes: coaBC (CEN44_11820, A0A2N6K3B9)
  N-[(R)-4-phosphopantothenoyl]-L-cysteine + H(+) = (R)-4'-phosphopantetheine + CO2 [RHEA:16793]
  (R)-4'-phosphopantothenate + L-cysteine + CTP = N-[(R)-4-phosphopantothenoyl]-L-cysteine + CMP + diphosphate + H(+) [RHEA:19397]
Step 4 of 5: pantetheine-phosphate adenylyltransferase (EC 2.7.7.3). Genes: coaD (CEN44_25220, A0A2N6JWF2)
  (R)-4'-phosphopantetheine + ATP + H(+) = 3'-dephospho-CoA + diphosphate [RHEA:19801]
Step 5 of 5: dephospho-CoA kinase (EC 2.7.1.24). Genes: coaE (CEN44_22365, A0A2N6JXT5)
  3'-dephospho-CoA + ATP = ADP + CoA + H(+) [RHEA:18245]
